Organism: Mus musculus (translated from human by orthology)
Evidence: text mining, prediction, high-throughput screens or automatic expansion of pathway diagrams; not curated as such by hand

Text-mined or predicted regulation:
- Transcription factors without a cited paper, each regulates transcription of [this gene product]: Cebpa, Ctcf, Egr1, Ets1, Fos, Foxa1 [PAZAR, DoRothEA confidence D]; E2f4 [ARACNe-GTEx, PAZAR, DoRothEA confidence D]; Myc [RegNetwork, TRED, DoRothEA confidence D]

Target: Dpm2
Identifier: Q9Z324
Protein name: Dolichol phosphate-mannose biosynthesis regulatory protein